Organism: Homo sapiens

Predicted complexes listed under this subunit:
- NKRF, [this subunit], RPL22L1, CHLSN [hu.MAP2]
- NKRF, RBM34, [this subunit], RPL22L1, CHLSN [hu.MAP2]

Subunit: RPL8